Organism: Rhizobium aethiopicum. Proteins placed by automatic annotation (unreviewed entries).

Sub-pathway: protein N(6)-(lipoyl)lysine from octanoyl-[acyl-carrier-protein]
Step 1 of 2: lipoyl(octanoyl) transferase (EC 2.3.1.181). Genes: lipB (GGD53_005299, A0A7W6QCN7)
  octanoyl-[ACP] + L-lysyl-[protein] = N(6)-octanoyl-L-lysyl-[protein] + holo-[ACP] + H(+) [RHEA:17665]
Step 2 of 2: lipoyl synthase (EC 2.8.1.8). Genes: lipA (GGD53_002849, A0A7W6MJ77)
  [[Fe-S] cluster scaffold protein carrying a second [4Fe-4S](2+) cluster] + N(6)-octanoyl-L-lysyl-[protein] + 2 oxidized [2Fe-2S]-[ferredoxin] + 2 S-adenosyl-L-methionine + 4 H(+) = [[Fe-S] cluster scaffold protein] + N(6)-[(R)-dihydrolipoyl]-L-lysyl-[protein] + 4 Fe(3+) + 2 hydrogen sulfide + 2 5'-deoxyadenosine + 2 L-methionine + 2 reduced [2Fe-2S]-[ferredoxin] [RHEA:16585]

Pathway: protein lipoylation via endogenous pathway (protein modification) in Rhizobium aethiopicum.
